Path2Models BMID000000141850: Pentose and glucuronate interconversions
Organism: Pseudomonas syringae pv. phaseolicola (strain 1448A / Race 6)
10 reactions and 14 genes.
The model assigns no subsystems; reactions are grouped by the KEGG pathway of their KEGG reaction, so a group may be only a fragment of its pathway. Arrows are two-way because the pipeline did not curate directions.

1. D-Ribulose-5-phosphate 3-epimerase, EC 5.1.3.1
   D-xylulose 5-phosphate(2-) ⇌ D-ribulose 5-phosphate(2-)  (intracellular)
   Genes: PSPPH_0647
   KEGG R01529

2. ATP:D-xylulose 5-phosphotransferase, EC 2.7.1.17
   H(+) + D-xylulose 5-phosphate(2-) + ADP ⇌ ATP + D-Xylulose  (intracellular)
   Genes: PSPPH_2593 or PSPPH_2736
   KEGG R01639

3. D-xylose aldose-ketose-isomerase, EC 5.3.1.5
   D-xylose ⇌ D-Xylulose  (intracellular)
   Genes: PSPPH_2356
   KEGG R01432

4. UTP:alpha-D-glucose-1-phosphate uridylyltransferase, EC 2.7.7.9
   H(+) + diphosphate(3-) + UDP-D-glucose(2-) ⇌ H(+) + UTP (3-) + alpha-D-glucose 1-phosphate(2-)  (intracellular)
   Genes: PSPPH_2260
   KEGG R00289

5. 2,5-dioxopentanoate:NADP+ 5-oxidoreductase, EC 1.2.1.-, 1.2.1.26, 1.2.1.3
   H2O + NADP(+) + 2,5-dioxopentanoate ⇌ 2 H(+) + 2-oxoglutarate + NADPH  (intracellular)
   Genes: PSPPH_3324 or PSPPH_3456 or PSPPH_3466 or PSPPH_4666
   KEGG R00264

6. Poly(1,4-alpha-D-galacturonate) galacturonohydrolase, EC 3.2.1.15, 3.2.1.67
   H2O + Pectate ⇌ alpha-D-galacturonate + Pectate  (intracellular)
   Genes: PSPPH_1530 or PSPPH_A0006 or PSPPH_A0072
   KEGG R01982, R04320

7. Poly(1,4-alpha-D-galacturonate) glycanohydrolase, EC 3.2.1.15
   H2O + Pectate ⇌ alpha-D,alpha-D-digalacturonate + Pectate  (intracellular)
   Genes: PSPPH_1530 or PSPPH_A0006 or PSPPH_A0072
   KEGG R02360, R06239

8. UDP-glucose:NAD+ 6-oxidoreductase, EC 1.1.1.22
   H2O + UDP-D-glucose(2-) + 2 NAD(+) ⇌ 3 H(+) + 2 NADH(2-) + UDP-alpha-D-glucuronate(3-)  (intracellular)
   Genes: PSPPH_2809
   KEGG R00286

9. D-Mannonate:NAD+ 5-oxidoreductase, EC 1.1.1.57
   H(+) + NADH(2-) + D-fructuronate ⇌ D-mannonate + NAD(+)  (intracellular)
   Genes: PSPPH_2593
   KEGG R02454

10. 2-Dehydro-3-deoxy-D-gluconate:NAD+ 5-oxidoreductase, EC 1.1.1.125, 1.1.1.127
   H(+) + NADH(2-) + 3-deoxy-D-glycero-hexo-2,5-diulosonate ⇌ 2-dehydro-3-deoxy-D-gluconate + NAD(+)  (intracellular)
   Genes: PSPPH_2726
   KEGG R01542

Genes: PSPPH_0647, PSPPH_1530, PSPPH_A0006, PSPPH_A0072, PSPPH_2593, PSPPH_2736, PSPPH_2356, PSPPH_2260, PSPPH_2809, PSPPH_2726, PSPPH_3324, PSPPH_3456, PSPPH_3466, PSPPH_4666